Organism: Acer truncatum
Source: MapMan bin assignment (PLAZA 5.0)

Genes assigned to this bin (1):
- Atru.chr13.689

MapMan bin: Cytoskeleton organisation > plastid movement > WEB1-PMI2 actin filament reorganisation complex > component WEB1
Identifier: 20.5.7.1
Parent bin: Cytoskeleton organisation > plastid movement > WEB1-PMI2 actin filament reorganisation complex
